7,8-dihydroneopterin triphosphate biosynthesis in Cryobacterium glaciale

Class: Cofactor biosynthesis. Proteins placed by automatic annotation (unreviewed entries).

Sub-pathway: 7,8-dihydroneopterin triphosphate from GTP
Step 1 of 1: GTP cyclohydrolase I (EC 3.5.4.16). Genes: folE (E3O06_04125, A0A4R8V354)
  GTP + H2O = 7,8-dihydroneopterin 3'-triphosphate + formate + H(+) [RHEA:17473]
